Organism: Vaccinium macrocarpon
Source: MapMan bin assignment (PLAZA 5.0)

Peptidase (1):
vmacro06271

Peptidase (6):
vmacro02881, vmacro07856, vmacro07858, vmacro07859, vmacro07861, vmacro22459

MapMan bin: Protein homeostasis > proteolysis > metallopeptidase activities > M16 families
Identifier: 19.4.5.4
Parent bin: Protein homeostasis > proteolysis > metallopeptidase activities
Child terms with annotated genes: Protein homeostasis > proteolysis > metallopeptidase activities > M16 families > peptidase (PQQL-like) (1); Protein homeostasis > proteolysis > metallopeptidase activities > M16 families > peptidase (Nardilysin-like) (6)
